Purine nucleoside salvage in Thermomonas brevis

Class: Purine metabolism. Proteins placed by automatic annotation (unreviewed entries).

Member: purine-nucleoside phosphorylase (EC 2.4.2.1). Genes: H9L17_14925 (A0A7G9QSW0)
  a purine D-ribonucleoside + phosphate = a purine nucleobase + alpha-D-ribose 1-phosphate [RHEA:19805]
